# Nucleotide excision repair - Rickettsia asiatica
KEGG pathway ras03420
Organism: Rickettsia asiatica (Prokaryotes > Bacteria > Alphaproteobacteria > Rickettsia)
Genes are placed on KEGG's reference pathway by orthology. The organism may not use every step.
Class: Genetic Information Processing > Replication and repair

Genes
  mfd (RAS_10330): transcription-repair-coupling factor [K03723; EC 5.6.2.4]
  uvrA (RAS_14380): UvrABC system protein [K03701]
  uvrB (RAS_03310): UvrABC system protein [K03702]
  uvrC (RAS_09840): UvrABC system protein [K03703]
